Hopanoid biosynthesis in Cerasicoccus arenae

Class: Secondary metabolite biosynthesis. Proteins placed by automatic annotation (unreviewed entries).

Other members. Genes: shc-1 (GCM10007047_16410, A0A8J3DGZ2)
